Homologous recombination - Steroidobacter denitrificans
KEGG pathway sdf03440
Organism: Steroidobacter denitrificans (Prokaryotes > Bacteria > other Gammaproteobacteria > Steroidobacter)
Derived from the reference map by orthology, which does not show that the pathway is active here.
Class: Genetic Information Processing > Replication and repair

## Genes
  ACG33_09460: ssDNA exonuclease RecJ [K07462; EC 3.1.-.-]
  ACG33_05435: single-stranded DNA-binding protein [K03111]
  ACG33_09365: hypothetical protein [K03584]
  recR (ACG33_09035): recombination protein RecR [K06187]
  ACG33_11670: recombinase RecA [K03553]
  ACG33_14175: DNA polymerase I [K02335; EC 2.7.7.7]
  ACG33_08615: ATP-dependent DNA helicase RuvA [K03550]
  ruvB (ACG33_08610): ATP-dependent DNA helicase RuvB [K03551; EC 5.6.2.4]
  ACG33_08620: crossover junction endodeoxyribonuclease RuvC [K01159; EC 3.1.21.10]
  ACG33_02590: ATP-dependent DNA helicase RecG [K03655; EC 5.6.2.4]
  ACG33_10285: ATP-dependent DNA helicase RecG [K03655; EC 5.6.2.4]
  ACG33_15295: ATP-dependent DNA helicase RecG [K03655; EC 5.6.2.4]
  ACG33_09605: DNA polymerase III subunit alpha [K02337; EC 2.7.7.7]
  ACG33_15515: DNA polymerase III subunit beta [K02338; EC 2.7.7.7]
  ACG33_09045: DNA polymerase III subunit gamma/tau [K02343; EC 2.7.7.7]
  ACG33_05905: DNA polymerase III subunit delta [K02340; EC 2.7.7.7]
  ACG33_07780: hypothetical protein [K02341; EC 2.7.7.7]
  ACG33_04700: DNA polymerase III subunit epsilon [K02342; EC 2.7.7.7]
  ACG33_04240: DNA polymerase III subunit chi [K02339; EC 2.7.7.7]
  ACG33_00590: primosomal protein N' [K04066; EC 5.6.2.4]
